MQL6-NADH-OXIDO in Paragemmobacter aquarius
Subsystem of Gemmobacter-aquarius (paromita98/RECONSTRUCTION-OF-GENOME-SCALE-METABOLIC-MODEL), a genome-scale metabolic model of Paragemmobacter aquarius. It holds 10 reactions.

1. quinone reductase, EC 1.6.5.2
   H+ + NADH + Menaquinone 7 => NAD + mql7  (cytosol)

2. NADH:quinone oxidoreductase, EC 1.6.5.2
   H+ + NADH + Chinone => NAD + Quinol  (cytosol)

3. quinone reductase, EC 1.6.5.2
   H+ + NADH + 2-Demethylmenaquinone 8 => NAD + 2-Demethylmenaquinol 8  (cytosol)

4. quinone reductase, EC 1.6.5.2
   H+ + NADPH + Ubiquinone-8 => NADP + Ubiquinol-8  (cytosol)

5. quinone reductase, EC 1.6.5.2
   H+ + NADPH + 2-Demethylmenaquinone 8 => NADP + 2-Demethylmenaquinol 8  (cytosol)

6. quinone reductase, EC 1.6.5.2
   H+ + NADPH + Menaquinone6 => NADP + Menaquinol6  (cytosol)

7. quinone reductase, EC 1.6.5.2
   H+ + NADPH + 2-demethylmenaquinone-6 => NADP + 2-[(2E,6E,10E,14E,18E)-3,7,11,15,19,23-hexamethyltetracosa-2,6,10,14,18,22-hexaen-1-yl]naphthalene-1,4-diol  (cytosol)

8. quinone reductase, EC 1.6.5.2
   H+ + NADH + 2-demethylmenaquinone-6 => NAD + 2-[(2E,6E,10E,14E,18E)-3,7,11,15,19,23-hexamethyltetracosa-2,6,10,14,18,22-hexaen-1-yl]naphthalene-1,4-diol  (cytosol)

9. quinone reductase, EC 1.6.5.2
   H+ + NADH + Menaquinone6 => NAD + Menaquinol6  (cytosol)

10. quinone reductase, EC 1.6.5.2
   H+ + NADH + Ubiquinone-8 => NAD + Ubiquinol-8  (cytosol)